Coenzyme metabolism > prenylquinone biosynthesis > ubiquinone biosynthesis > hexaprenyldihydroxybenzoate O-methyltransferase (COQ3)
Oryza sativa ssp. japonica, MapMan bin assignment (PLAZA 5.0)

Identifier: 7.8.3.2
Parent bin: Coenzyme metabolism > prenylquinone biosynthesis > ubiquinone biosynthesis

Genes assigned to this bin (2):
- LOC4340157 (ubiquinone biosynthesis O-methyltransferase, mitochondrial)
- LOC4340158 (ubiquinone biosynthesis O-methyltransferase, mitochondrial)
